A KEGG organism pathway
Organism: Actinobacillus genomosp. 1 (Prokaryotes > Bacteria > other Gammaproteobacteria > Actinobacillus)
Projected from a reference pathway through KEGG orthologs, so not all of it need apply to this organism.

Reaction sequence 1
(1) 5-Phospho-alpha-D-ribose 1-diphosphate + L-Glutamine => 5-Phosphoribosylamine. 5-Phosphoribosylamine + Diphosphate + L-Glutamate <=> L-Glutamine + 5-Phospho-alpha-D-ribose 1-diphosphate + H2O (R01072, EC 2.4.2.14). Catalysed by amidophosphoribosyltransferase: purF (NYR63_02300).
(2) 5-Phosphoribosylamine => 5'-Phosphoribosylglycinamide. ATP + 5-Phosphoribosylamine + Glycine <=> ADP + Orthophosphate + 5'-Phosphoribosylglycinamide (R04144, EC 6.3.4.13). Catalysed by phosphoribosylamine---glycine ligase: purD (NYR63_06110).
(3) 5'-Phosphoribosylglycinamide => 5'-Phosphoribosyl-N-formylglycinamide. Formate + ATP + 5'-Phosphoribosylglycinamide <=> ADP + Orthophosphate + 5'-Phosphoribosyl-N-formylglycinamide (R06974, EC 6.3.1.21). Catalysed by phosphoribosylglycinamide formyltransferase 2: purT (NYR63_05750).
(4) 5'-Phosphoribosyl-N-formylglycinamide => 2-(Formamido)-N1-(5'-phosphoribosyl)acetamidine. ATP + 5'-Phosphoribosyl-N-formylglycinamide + L-Glutamine + H2O <=> ADP + Orthophosphate + 2-(Formamido)-N1-(5'-phosphoribosyl)acetamidine + L-Glutamate (R04463, EC 6.3.5.3). Catalysed by phosphoribosylformylglycinamidine synthase: purL (NYR63_09085).
(5) 2-(Formamido)-N1-(5'-phosphoribosyl)acetamidine => Aminoimidazole ribotide. ATP + 2-(Formamido)-N1-(5'-phosphoribosyl)acetamidine <=> ADP + Orthophosphate + Aminoimidazole ribotide (R04208, EC 6.3.3.1). Catalysed by phosphoribosylformylglycinamidine cyclo-ligase: purM (NYR63_05695).
(6) Aminoimidazole ribotide => 5-Carboxyamino-1-(5-phospho-D-ribosyl)imidazole. ATP + Aminoimidazole ribotide + HCO3- <=> ADP + Orthophosphate + 5-Carboxyamino-1-(5-phospho-D-ribosyl)imidazole (R07404, EC 6.3.4.18). Catalysed by 5-(carboxyamino)imidazole ribonucleotide synthase: purK (NYR63_03395).
(7) 5-Carboxyamino-1-(5-phospho-D-ribosyl)imidazole <=> 1-(5-Phospho-D-ribosyl)-5-amino-4-imidazolecarboxylate (R07405, EC 5.4.99.18). Catalysed by 5-(carboxyamino)imidazole ribonucleotide mutase: purE (NYR63_03385).
(8) 1-(5-Phospho-D-ribosyl)-5-amino-4-imidazolecarboxylate <=> 1-(5'-Phosphoribosyl)-5-amino-4-(N-succinocarboxamide)-imidazole. ATP + 1-(5-Phospho-D-ribosyl)-5-amino-4-imidazolecarboxylate + L-Aspartate <=> ADP + Orthophosphate + 1-(5'-Phosphoribosyl)-5-amino-4-(N-succinocarboxamide)-imidazole (R04591, EC 6.3.2.6). Catalysed by phosphoribosylaminoimidazole-succinocarboxamide synthase: NYR63_11105.
(9) 1-(5'-Phosphoribosyl)-5-amino-4-(N-succinocarboxamide)-imidazole <=> 1-(5'-Phosphoribosyl)-5-amino-4-imidazolecarboxamide. 1-(5'-Phosphoribosyl)-5-amino-4-(N-succinocarboxamide)-imidazole <=> Fumarate + 1-(5'-Phosphoribosyl)-5-amino-4-imidazolecarboxamide (R04559, EC 4.3.2.2). Catalysed by adenylosuccinate lyase: purB (NYR63_04495).
(10) 1-(5'-Phosphoribosyl)-5-amino-4-imidazolecarboxamide => 1-(5'-Phosphoribosyl)-5-formamido-4-imidazolecarboxamide. 10-Formyltetrahydrofolate + 1-(5'-Phosphoribosyl)-5-amino-4-imidazolecarboxamide <=> Tetrahydrofolate + 1-(5'-Phosphoribosyl)-5-formamido-4-imidazolecarboxamide (R04560, EC 2.1.2.3). Catalysed by phosphoribosylaminoimidazolecarboxamide formyltransferase / IMP cyclohydrolase: purH (NYR63_05070).
(11) 1-(5'-Phosphoribosyl)-5-formamido-4-imidazolecarboxamide <=> IMP. IMP + H2O <=> 1-(5'-Phosphoribosyl)-5-formamido-4-imidazolecarboxamide (R01127, EC 3.5.4.10). Catalysed by phosphoribosylaminoimidazolecarboxamide formyltransferase / IMP cyclohydrolase: purH.

Reaction sequence 2
(1) IMP => Xanthosine 5'-phosphate. IMP + NAD+ + H2O <=> Xanthosine 5'-phosphate + NADH + H+ (R01130, EC 1.1.1.205). Catalysed by IMP dehydrogenase: guaB (NYR63_03090).
(2) Xanthosine 5'-phosphate => GMP. ATP + Xanthosine 5'-phosphate + Ammonia <=> AMP + Diphosphate + GMP (R01230, EC 6.3.5.2). Catalysed by GMP synthase (glutamine-hydrolysing): guaA (NYR63_03080). Alternatively: ATP + Xanthosine 5'-phosphate + L-Glutamine + H2O <=> AMP + Diphosphate + GMP + L-Glutamate (R01231, EC 6.3.5.2). Catalysed by GMP synthase (glutamine-hydrolysing): guaA.
(3) GMP <=> GDP. ATP + GMP <=> ADP + GDP (R00332, EC 2.7.4.8). Catalysed by guanylate kinase: gmk (NYR63_01425).
(4) GDP <=> GTP. ATP + GDP <=> ADP + GTP (R00330, EC 2.7.4.6). Catalysed by nucleoside-diphosphate kinase: ndk (NYR63_01930).

Reaction sequence 3
(1) IMP => N6-(1,2-Dicarboxyethyl)-AMP. GTP + IMP + L-Aspartate <=> GDP + Orthophosphate + N6-(1,2-Dicarboxyethyl)-AMP (R01135, EC 6.3.4.4). Catalysed by adenylosuccinate synthase: purA (NYR63_05605).
(2) N6-(1,2-Dicarboxyethyl)-AMP => AMP. N6-(1,2-Dicarboxyethyl)-AMP <=> Fumarate + AMP (R01083, EC 4.3.2.2). Catalysed by adenylosuccinate lyase: purB.
(3) AMP <=> ADP. ATP + AMP <=> 2 ADP (R00127, EC 2.7.4.3). Catalysed by adenylate kinase: adk (NYR63_06870).
(4) ADP <=> ATP. ATP + NDP <=> ADP + Nucleoside triphosphate (R00331, EC 2.7.4.6). Catalysed by nucleoside-diphosphate kinase: ndk.

Reaction sequence 4
(1) ADP => dADP. dADP + Thioredoxin disulfide + H2O <=> Thioredoxin + ADP (R02017, EC 1.17.4.1). Catalysed by ribonucleoside-diphosphate reductase alpha chain: NYR63_00765, nrdA (NYR63_05220); ribonucleoside-diphosphate reductase beta chain: NYR63_00760, nrdB (NYR63_05225).
(2) dADP <=> dATP. ATP + dADP <=> ADP + dATP (R01137, EC 2.7.4.6). Catalysed by nucleoside-diphosphate kinase: ndk.
(3) New starting compound: GDP => dGDP. dGDP + Thioredoxin disulfide + H2O <=> GDP + Thioredoxin (R02019, EC 1.17.4.1). Catalysed by ribonucleoside-diphosphate reductase alpha chain: NYR63_00765, nrdA; ribonucleoside-diphosphate reductase beta chain: NYR63_00760, nrdB.
(4) dGDP <=> dGTP. ATP + dGDP <=> ADP + dGTP (R01857, EC 2.7.4.6). Catalysed by nucleoside-diphosphate kinase: ndk.
(5) New starting compound: CDP => dCDP. dCDP + Thioredoxin disulfide + H2O <=> Thioredoxin + CDP (R02024, EC 1.17.4.1). Catalysed by ribonucleoside-diphosphate reductase alpha chain: NYR63_00765, nrdA; ribonucleoside-diphosphate reductase beta chain: NYR63_00760, nrdB.
(6) dCDP => dCTP. ATP + dCDP <=> ADP + dCTP (R02326, EC 2.7.4.6). Catalysed by nucleoside-diphosphate kinase: ndk.
(7) New starting compound: UDP => dUDP. dUDP + Thioredoxin disulfide + H2O <=> Thioredoxin + UDP (R02018, EC 1.17.4.1). Catalysed by ribonucleoside-diphosphate reductase alpha chain: NYR63_00765, nrdA; ribonucleoside-diphosphate reductase beta chain: NYR63_00760, nrdB.
(8) dUDP => dUTP. ATP + dUDP <=> ADP + dUTP (R02331, EC 2.7.4.6). Catalysed by nucleoside-diphosphate kinase: ndk.

Reaction sequence 5 (genes listed for only part of it)
(1) AMP => IMP. Reaction R00181. No gene is listed for this step.
(2) IMP => Inosine. IMP + H2O <=> Inosine + Orthophosphate (R01126, EC 3.1.3.5). Catalysed by 5'/3'-nucleotidase: surE (NYR63_10655); 5'-nucleotidase / UDP-sugar diphosphatase: ushA (NYR63_04040).
(3) From the substrate of step 1: AMP => Adenosine. AMP + H2O <=> Adenosine + Orthophosphate (R00183, EC 3.1.3.5). Catalysed by 5'/3'-nucleotidase: surE; 5'-nucleotidase / UDP-sugar diphosphatase: ushA.
(4) Adenosine => Inosine. Adenosine + H2O <=> Inosine + Ammonia (R01560, EC 3.5.4.4). Catalysed by purine-nucleoside/S-methyl-5'-thioadenosine phosphorylase / adenosine deaminase: pgeF (NYR63_02330).
(5) Inosine <=> Hypoxanthine. Inosine + Orthophosphate <=> Hypoxanthine + alpha-D-Ribose 1-phosphate (R01863, EC 2.4.2.1). Catalysed by purine-nucleoside phosphorylase: deoD (NYR63_01320); purine-nucleoside/S-methyl-5'-thioadenosine phosphorylase / adenosine deaminase: pgeF.
(6) Hypoxanthine => Xanthine. Reaction R01768 or R01769. No gene is listed for this step.
(7) Xanthine => Urate. Reaction R02103 or R02107. No gene is listed for this step.

Reaction sequence 6 (genes listed for only part of it)
(1) GMP => Guanosine. GMP + H2O <=> Guanosine + Orthophosphate (R01227, EC 3.1.3.5). Catalysed by 5'/3'-nucleotidase: surE; 5'-nucleotidase / UDP-sugar diphosphatase: ushA.
(2) Guanosine <=> Guanine. Guanosine + Orthophosphate <=> Guanine + alpha-D-Ribose 1-phosphate (R02147, EC 2.4.2.1). Catalysed by purine-nucleoside phosphorylase: deoD; purine-nucleoside/S-methyl-5'-thioadenosine phosphorylase / adenosine deaminase: pgeF.
(3) Guanine => Xanthine. Reaction R01676. No gene is listed for this step.
(4) Xanthine => Urate. Reaction R02103 or R02107. No gene is listed for this step.

Further reactions
  5-Hydroxyisourate => 5-Hydroxy-2-oxo-4-ureido-2,5-dihydro-1H-imidazole-5-carboxylate. 5-Hydroxyisourate + H2O <=> 5-Hydroxy-2-oxo-4-ureido-2,5-dihydro-1H-imidazole-5-carboxylate (R06601, EC 3.5.2.17). Catalysed by 5-hydroxyisourate hydrolase: uraH (NYR63_04405).
  D-Ribose 5-phosphate => 5-Phospho-alpha-D-ribose 1-diphosphate. ATP + D-Ribose 5-phosphate <=> AMP + 5-Phospho-alpha-D-ribose 1-diphosphate (R01049, EC 2.7.6.1). Catalysed by ribose-phosphate pyrophosphokinase: NYR63_04080.
  1-(5'-Phosphoribosyl)-5-amino-4-imidazolecarboxamide <=> 5-Amino-4-imidazolecarboxyamide. 1-(5'-Phosphoribosyl)-5-amino-4-imidazolecarboxamide + Diphosphate <=> 5-Amino-4-imidazolecarboxyamide + 5-Phospho-alpha-D-ribose 1-diphosphate (R04378, EC 2.4.2.7). Catalysed by adenine phosphoribosyltransferase: apt (NYR63_01475).
  AMP => Adenine. AMP + H2O <=> Adenine + D-Ribose 5-phosphate (R00182, EC 3.2.2.4). Catalysed by pyrimidine/purine-5'-nucleotide nucleosidase: ppnN (NYR63_00750).
  Hypoxanthine => IMP. IMP + Diphosphate <=> Hypoxanthine + 5-Phospho-alpha-D-ribose 1-diphosphate (R01132, EC 2.4.2.8). Catalysed by hypoxanthine phosphoribosyltransferase: hpt (NYR63_03505).
  Adenine <=> Deoxyadenosine. Deoxyadenosine + Orthophosphate <=> Adenine + 2-Deoxy-D-ribose 1-phosphate (R02557, EC 2.4.2.1). Catalysed by purine-nucleoside phosphorylase: deoD.
  dAMP <=> dADP. ATP + dAMP <=> ADP + dADP (R01547, EC 2.7.4.3). Catalysed by adenylate kinase: adk.
  dAMP <=> Deoxyadenosine. dAMP + H2O <=> Deoxyadenosine + Orthophosphate (R02088, EC 3.1.3.5). Catalysed by 5'/3'-nucleotidase: surE; 5'-nucleotidase / UDP-sugar diphosphatase: ushA.
  Deoxyinosine <=> Hypoxanthine. Deoxyinosine + Orthophosphate <=> Hypoxanthine + 2-Deoxy-D-ribose 1-phosphate (R02748, EC 2.4.2.1). Catalysed by purine-nucleoside phosphorylase: deoD.
  AMP <=> Adenine. AMP + Diphosphate <=> Adenine + 5-Phospho-alpha-D-ribose 1-diphosphate (R00190, EC 2.4.2.7). Catalysed by adenine phosphoribosyltransferase: apt.
  Adenosine <=> Adenine. Adenosine + Orthophosphate <=> Adenine + alpha-D-Ribose 1-phosphate (R01561, EC 2.4.2.1). Catalysed by purine-nucleoside phosphorylase: deoD; purine-nucleoside/S-methyl-5'-thioadenosine phosphorylase / adenosine deaminase: pgeF.
  Xanthine => Xanthosine 5'-phosphate. Xanthosine 5'-phosphate + Diphosphate <=> Xanthine + 5-Phospho-alpha-D-ribose 1-diphosphate (R02142, EC 2.4.2.22, 2.4.2.8). Catalysed by hypoxanthine phosphoribosyltransferase: hpt; xanthine phosphoribosyltransferase: gpt (NYR63_01420).
  Xanthosine 5'-phosphate => Xanthosine. Xanthosine 5'-phosphate + H2O <=> Xanthosine + Orthophosphate (R02719, EC 3.1.3.5). Catalysed by 5'/3'-nucleotidase: surE; 5'-nucleotidase / UDP-sugar diphosphatase: ushA.
  Xanthosine <=> Xanthine. Xanthosine + Orthophosphate <=> Xanthine + alpha-D-Ribose 1-phosphate (R02297, EC 2.4.2.1). Catalysed by purine-nucleoside phosphorylase: deoD.
  Urea => HCO3- + Ammonia. Urea + 2 H2O <=> HCO3- + 2 Ammonia (R13420, EC 3.5.1.5). Catalysed by urease subunit alpha: ureC (NYR63_08745); urease subunit beta: ureB (NYR63_08750); urease subunit gamma: ureA (NYR63_08755).
  Carbamoyl phosphate => HCO3- + Ammonia. ATP + Ammonia + HCO3- <=> ADP + Carbamoyl phosphate + H2O (R00150, EC 2.7.2.2). Catalysed by carbamate kinase: arcC (NYR63_06975).
  P1,P4-Bis(5'-adenosyl)tetraphosphate => ADP. P1,P4-Bis(5'-adenosyl)tetraphosphate + H2O <=> 2 ADP (R00125, EC 3.6.1.41). Catalysed by bis(5'-nucleosyl)-tetraphosphatase (symmetrical): apaH (NYR63_03890).
  ATP => AMP. ATP + H2O <=> AMP + Diphosphate (R00087, EC 3.6.1.9). Catalysed by nucleoside triphosphate diphosphatase: mazG (NYR63_03260).
  ATP => 3',5'-Cyclic AMP. ATP <=> 3',5'-Cyclic AMP + Diphosphate (R00089, EC 4.6.1.1). Catalysed by adenylate cyclase, class 1: NYR63_01100.
  3',5'-Cyclic AMP => AMP. 3',5'-Cyclic AMP + H2O <=> AMP (R00191, EC 3.1.4.53). Catalysed by 3',5'-cyclic-AMP phosphodiesterase: cpdA (NYR63_10725).
  ATP => dATP. ATP + Formate <=> dATP + CO2 + H2O (R11634, EC 1.1.98.6). Catalysed by ribonucleoside-triphosphate reductase (formate): nrdD (NYR63_00855).
  Guanine => GMP. GMP + Diphosphate <=> Guanine + 5-Phospho-alpha-D-ribose 1-diphosphate (R01229, EC 2.4.2.22, 2.4.2.8). Catalysed by hypoxanthine phosphoribosyltransferase: hpt; xanthine phosphoribosyltransferase: gpt.
  dGTP => dGMP. dGTP + H2O <=> dGMP + Diphosphate (R01855, EC 3.6.1.-). Catalysed by XTP/dITP diphosphohydrolase: rdgB (NYR63_02565).
  dGMP <=> Deoxyguanosine. dGMP + H2O <=> Deoxyguanosine + Orthophosphate (R01968, EC 3.1.3.5). Catalysed by 5'/3'-nucleotidase: surE; 5'-nucleotidase / UDP-sugar diphosphatase: ushA.
  dGMP <=> dGDP. ATP + dGMP <=> ADP + dGDP (R02090, EC 2.7.4.8). Catalysed by guanylate kinase: gmk.
  N6-Succino-2-amino-2'-deoxyadenylate => dZMP. N6-Succino-2-amino-2'-deoxyadenylate <=> dZMP + Fumarate (R12851, EC 4.3.2.2). Catalysed by adenylosuccinate lyase: purB.
  dZMP => dZDP. dZMP + ATP <=> dZDP + ADP (R12852, EC 2.7.4.8). Catalysed by guanylate kinase: gmk.
  dZDP => dZTP. dZDP + ATP <=> dZTP + ADP (R12853, EC 2.7.4.6). Catalysed by nucleoside-diphosphate kinase: ndk.
  Deoxyguanosine <=> Guanine. Deoxyguanosine + Orthophosphate <=> Guanine + 2-Deoxy-D-ribose 1-phosphate (R01969, EC 2.4.2.1). Catalysed by purine-nucleoside phosphorylase: deoD.
  dGTP => Deoxyguanosine. dGTP + H2O <=> Deoxyguanosine + Triphosphate (R01856, EC 3.1.5.1). Catalysed by dGTPase: NYR63_01710.
  GTP => GMP. GTP + H2O <=> GMP + Diphosphate (R00426, EC 3.6.1.9). Catalysed by nucleoside triphosphate diphosphatase: mazG.
  GTP => Guanosine 3'-diphosphate 5'-triphosphate. ATP + GTP <=> AMP + Guanosine 3'-diphosphate 5'-triphosphate (R00429, EC 2.7.6.5). Catalysed by GTP pyrophosphokinase: relA (NYR63_02200); GTP diphosphokinase / guanosine-3',5'-bis(diphosphate) 3'-diphosphatase: NYR63_10005.
  Guanosine 3'-diphosphate 5'-triphosphate <=> Guanosine 3',5'-bis(diphosphate). Guanosine 3'-diphosphate 5'-triphosphate + H2O <=> Guanosine 3',5'-bis(diphosphate) + Orthophosphate (R03409, EC 3.6.1.11, 3.6.1.40). Catalysed by exopolyphosphatase / guanosine-5'-triphosphate,3'-diphosphate pyrophosphatase: ppx (NYR63_01695), ppx (NYR63_03620).
  Guanosine 3',5'-bis(diphosphate) <=> GDP. Guanosine 3',5'-bis(diphosphate) + H2O <=> GDP + Diphosphate (R00336, EC 3.1.7.2). Catalysed by GTP diphosphokinase / guanosine-3',5'-bis(diphosphate) 3'-diphosphatase: NYR63_10005.
  GTP => 3',5'-Cyclic GMP. GTP <=> 3',5'-Cyclic GMP + Diphosphate (R00434, EC 4.6.1.1). Catalysed by adenylate cyclase, class 1: NYR63_01100.
  GTP => dGTP. GTP + Formate <=> dGTP + CO2 + H2O (R11633, EC 1.1.98.6). Catalysed by ribonucleoside-triphosphate reductase (formate): nrdD.
  IDP <=> ITP. ATP + IDP <=> ADP + ITP (R00722, EC 2.7.4.6). Catalysed by nucleoside-diphosphate kinase: ndk.
  ITP => IMP. ITP + H2O <=> IMP + Diphosphate (R00720, EC 3.6.1.66). Catalysed by XTP/dITP diphosphohydrolase: rdgB; nucleoside triphosphate diphosphatase: mazG.
  ADP-ribose => D-Ribose 5-phosphate. ADP-ribose + H2O <=> AMP + D-Ribose 5-phosphate (R01054, EC 3.6.1.13, 3.6.1.-). Catalysed by ADP-ribose diphosphatase: nudF (NYR63_10730); ADP compounds hydrolase: nudE (NYR63_06945).
  XTP => Xanthosine 5'-phosphate. XTP + H2O <=> Xanthosine 5'-phosphate + Diphosphate (R02720, EC 3.6.1.66). Catalysed by XTP/dITP diphosphohydrolase: rdgB.
  dIDP <=> dITP. ATP + dIDP <=> ADP + dITP (R03530, EC 2.7.4.6). Catalysed by nucleoside-diphosphate kinase: ndk.
  dITP => 2'-Deoxyinosine 5'-phosphate. dITP + H2O <=> 2'-Deoxyinosine 5'-phosphate + Diphosphate (R03531, EC 3.6.1.66). Catalysed by XTP/dITP diphosphohydrolase: rdgB.
  2',3'-Cyclic AMP => 3'-AMP. 2',3'-Cyclic AMP + H2O <=> 3'-AMP (R03537, EC 3.1.4.16). Catalysed by 2',3'-cyclic-nucleotide 2'-phosphodiesterase / 3'-nucleotidase: NYR63_09595, cpdB (NYR63_03325).
  3'-AMP => Adenosine. 3'-AMP + H2O <=> Adenosine + Orthophosphate (R01562, EC 3.1.3.6). Catalysed by 2',3'-cyclic-nucleotide 2'-phosphodiesterase / 3'-nucleotidase: NYR63_09595, cpdB; 5'/3'-nucleotidase: surE.
  2',3'-Cyclic GMP => Guanosine 3'-phosphate. 2',3'-Cyclic GMP + H2O <=> Guanosine 3'-phosphate (R05135, EC 3.1.4.16). Catalysed by 2',3'-cyclic-nucleotide 2'-phosphodiesterase / 3'-nucleotidase: NYR63_09595, cpdB.
  Guanosine 3'-phosphate => Guanosine. Guanosine 3'-phosphate + H2O <=> Guanosine + Orthophosphate (R02148, EC 3.1.3.6). Catalysed by 2',3'-cyclic-nucleotide 2'-phosphodiesterase / 3'-nucleotidase: NYR63_09595, cpdB; 5'/3'-nucleotidase: surE.
  Sulfate => Adenylyl sulfate. ATP + Sulfate <=> Diphosphate + Adenylyl sulfate (R00529, EC 2.7.7.4). Catalysed by sulfate adenylyltransferase subunit 1: NYR63_10225; sulfate adenylyltransferase subunit 2: cysD (NYR63_10230).

The pathway described above: Purine metabolism - Actinobacillus genomosp. 1
KEGG pathway agp00230
Class: Metabolism > Nucleotide metabolism

Modules complete in this genome
  De novo purine biosynthesis, PRPP + glutamine => IMP (M00048)
  Adenine ribonucleotide biosynthesis, IMP => ADP,ATP (M00049)
  Guanine ribonucleotide biosynthesis, IMP => GDP,GTP (M00050)
  Deoxyribonucleotide biosynthesis, ADP/GDP/CDP/UDP => dATP/dGTP/dCTP/dUTP (M00053)
  PRPP biosynthesis, ribose-5P => PRPP (M00005)
